Calvin cycle in Mesorhizobium metallidurans STM 2683

Class: Carbohydrate biosynthesis. Proteins placed by automatic annotation (unreviewed entries).

Member: fructose-bisphosphate aldolase (EC 4.1.2.13). Genes: cfxB (MESS2_80025, M5EV99)
  beta-D-fructose 1,6-bisphosphate = D-glyceraldehyde 3-phosphate + dihydroxyacetone phosphate [RHEA:14729]
